AMP biosynthesis via de novo pathway in Hyphomicrobium facile

Class: Purine metabolism. Proteins placed by automatic annotation (unreviewed entries).

Sub-pathway: AMP from IMP
Step 1 of 2: adenylosuccinate synthase (EC 6.3.4.4). Genes: purA (SAMN04488557_0881, A0A1I7MZU5)
  IMP + L-aspartate + GTP = N(6)-(1,2-dicarboxyethyl)-AMP + GDP + phosphate + 2 H(+) [RHEA:15753]
Step 2 of 2: adenylosuccinate lyase (EC 4.3.2.2). Genes: SAMN04488557_1209 (A0A1I7N3M6)
  (2S)-2-[5-amino-1-(5-phospho-beta-D-ribosyl)imidazole-4-carboxamido]succinate = 5-amino-1-(5-phospho-beta-D-ribosyl)imidazole-4-carboxamide + fumarate [RHEA:23920]
  N(6)-(1,2-dicarboxyethyl)-AMP = fumarate + AMP [RHEA:16853]
